Organism: Helianthus annuus
Source: MapMan bin assignment (PLAZA 5.0)

Genes assigned to this bin (4):
HanXRQChr01g0006491, HanXRQChr15g0490321, HanXRQChr03g0073441, HanXRQChr02g0036131

MapMan bin: External stimuli response > pathogen > pattern-triggered immunity (PTI) network > fungal elicitor response > CERK1-LYK5 chitin receptor complex > component CERK1
Identifier: 26.9.1.2.1.2
Parent bin: External stimuli response > pathogen > pattern-triggered immunity (PTI) network > fungal elicitor response > CERK1-LYK5 chitin receptor complex
